Regulon: RrC2073_p4 targets
Species: Raphanus raphanistrum
Database: PlantRegMap
Method: promoter scan with the factor's binding motif, no further support

Genes with the motif in their promoter (1216):
RrC10054_p1, RrC10062_p1, RrC10067_p1, RrC1006_p4, RrC10087_p1, RrC10087_p2, RrC1011_p5, RrC1012_p2, RrC1013_p5, RrC10166_p1, RrC1017_p5, RrC10191_p1, RrC1019_p2, RrC1019_p3, RrC1022_p1, RrC1024_p6, RrC1026_p6, RrC10320_p1, RrC1032_p3, RrC10334_p2, RrC10338_p1, RrC10345_p1, RrC1036_p3, RrC10386_p1, RrC10425_p1,
RrC10427_p3, RrC1042_p4, RrC1043_p1, RrC10454_p1, RrC10457_p1, RrC10510_p1, RrC10536_p1, RrC10568_p1, RrC10604_p1, RrC10608_p1, RrC10653_p1, RrC1066_p5, RrC10679_p1, RrC1069_p4, RrC1071_p3, RrC1071_p4, RrC1074_p3, RrC1075_p2, RrC1075_p3, RrC10778_p1, RrC1077_p4, RrC1078_p5, RrC1082_p4, RrC10843_p1, RrC10847_p2,
RrC10868_p1, RrC10882_p3, RrC1089_p7, RrC10941_p1, RrC10943_p1, RrC1097_p3, RrC109_p10, RrC109_p11, RrC11039_p1, RrC1105_p3, RrC11068_p1, RrC1107_p1, RrC11089_p3, RrC110_p5, RrC11108_p1, RrC11109_p2, RrC11119_p1, RrC11169_p1, RrC111_p1, RrC11217_p1, RrC11232_p1, RrC11254_p1, RrC11282_p2, RrC1128_p5, RrC11303_p1,
RrC11320_p4, RrC11326_p1, RrC11330_p2, RrC1133_p1, RrC11351_p1, RrC11371_p1, RrC1137_p1, RrC11388_p2, RrC113_p1, RrC113_p5, RrC11410_p1, RrC11424_p2, RrC11458_p1, RrC11480_p1, RrC11481_p1, RrC11497_p2, RrC114_p3, RrC115_p7, RrC11627_p1, RrC11632_p2, RrC11785_p1, RrC11789_p2, RrC1179_p4, RrC117_p7, RrC117_p8,
RrC1180_p3, RrC11812_p1, RrC11824_p1, RrC11842_p3, RrC11971_p2, RrC11971_p3, RrC1198_p4, RrC12020_p3, RrC12053_p2, RrC1209_p2, RrC1214_p2, RrC12173_p1, RrC121_p3, RrC12225_p1, RrC12234_p2, RrC12243_p1, RrC12245_p2, RrC1229_p5, RrC1233_p7, RrC1237_p1, RrC12390_p1, RrC1241_p3, RrC12439_p1, RrC12488_p1, RrC12494_p1,
RrC12508_p1, RrC12550_p2, RrC12582_p1, RrC1258_p3, RrC1259_p4, RrC1262_p1, RrC1266_p5, RrC12721_p1, RrC12729_p1, RrC1273_p4, RrC127_p9, RrC1280_p3, RrC1283_p1, RrC12898_p2, RrC129_p3, RrC129_p6, RrC12_p4, RrC13015_p1, RrC1305_p5, RrC1309_p4, RrC1310_p3, RrC13126_p1, RrC1318_p7, RrC1319_p3, RrC131_p6,
RrC131_p8, RrC1325_p4, RrC1326_p2, RrC13310_p3, RrC13338_p3, RrC1333_p5, RrC13375_p2, RrC1337_p3, RrC13382_p1, RrC13386_p1, RrC13388_p1, RrC1338_p2, RrC13399_p1, RrC13406_p1, RrC1350_p1, RrC1353_p4, RrC1354_p2, RrC13558_p1, RrC13558_p2, RrC1357_p3, RrC1366_p4, RrC13695_p1, RrC13764_p2, RrC1377_p8, RrC1378_p2,
RrC13821_p1, RrC13835_p2, RrC13956_p1, RrC1397_p2, RrC13997_p2, RrC14012_p1, RrC1401_p4, RrC14123_p2, RrC14131_p1, RrC14143_p1, RrC14147_p1, RrC14265_p1, RrC14273_p1, RrC14358_p1, RrC14366_p1, RrC14437_p1, RrC14446_p1, RrC1446_p7, RrC14481_p1, RrC1448_p1, RrC144_p3, RrC14549_p2, RrC1455_p1, RrC1456_p1, RrC145_p1,
RrC14626_p1, RrC1465_p6, RrC1466_p1, RrC1467_p2, RrC1468_p1, RrC14698_p1, RrC1470_p4, RrC14774_p1, RrC1477_p5, RrC14800_p1, RrC1481_p2, RrC14827_p2, RrC14843_p1, RrC14852_p1, RrC1485_p2, RrC14886_p1, RrC1491_p1, RrC14958_p1, RrC149_p1, RrC15056_p1, RrC1506_p1, RrC1509_p2, RrC15155_p1, RrC15163_p1, RrC1517_p1,
RrC15215_p1, RrC15238_p1, RrC1526_p1, RrC15278_p1, RrC15344_p1, RrC15374_p1, RrC1538_p2, RrC15402_p2, RrC15407_p1, RrC1540_p2, RrC1543_p2, RrC15477_p1, RrC15524_p1, RrC15572_p2, RrC15648_p1, RrC1579_p2, RrC15889_p1, RrC15898_p1, RrC1592_p3, RrC1592_p4, RrC15935_p1, RrC15946_p1, RrC15965_p1, RrC15976_p1, RrC1599_p1,
RrC159_p5, RrC15_p15, RrC15_p18, RrC1601_p1, RrC1601_p4, RrC1602_p5, RrC16032_p1, RrC1607_p1, RrC16134_p1, RrC1617_p1, RrC1625_p2, RrC1627_p2, RrC162_p2, RrC1635_p4, RrC16362_p1, RrC16455_p1, RrC164_p6, RrC1653_p1, RrC1656_p2, RrC165_p6, RrC1660_p4, RrC1660_p5, RrC1660_p6, RrC1661_p3, RrC16623_p2,
RrC1662_p1, RrC166_p1, RrC166_p2, RrC1672_p4, RrC16735_p1, RrC16744_p1, RrC16748_p1, RrC16751_p1, RrC16771_p1, RrC16797_p1, RrC167_p2, RrC16821_p1, RrC1686_p6, RrC1688_p1, RrC16908_p2, RrC16915_p1, RrC1691_p2, RrC169_p1, RrC17019_p1, RrC1708_p1, RrC17112_p1, RrC17148_p1, RrC171_p3, RrC17247_p1, RrC1724_p2,
RrC17325_p1, RrC1733_p3, RrC17346_p1, RrC173_p9, RrC1744_p3, RrC1745_p2, RrC174_p10, RrC174_p11, RrC17511_p1, RrC1754_p4, RrC1754_p5, RrC1755_p5, RrC17569_p1, RrC1756_p1, RrC17640_p1, RrC1766_p3, RrC17675_p1, RrC1769_p1, RrC1770_p5, RrC17717_p1, RrC1771_p3, RrC1771_p4, RrC17762_p1, RrC1777_p2, RrC1778_p3,
RrC177_p10, RrC17802_p1, RrC1787_p3, RrC17895_p1, RrC1791_p2, RrC1799_p1, RrC179_p1, RrC18000_p1, RrC18015_p1, RrC1815_p2, RrC18181_p1, RrC1819_p3, RrC18208_p1, RrC18229_p2, RrC1823_p2, RrC1824_p1, RrC18250_p1, RrC18251_p1, RrC1825_p2, RrC18270_p1, RrC1829_p7, RrC1833_p1, RrC18345_p1, RrC1836_p1, RrC18377_p1,
RrC1838_p2, RrC183_p4, RrC1843_p1, RrC1853_p9, RrC1858_p3, RrC185_p4, RrC18692_p1, RrC1879_p2, RrC18858_p1, RrC18868_p1, RrC1889_p3, RrC18965_p1, RrC1904_p2, RrC1909_p3, RrC1910_p1, RrC1916_p2, RrC1922_p4, RrC19246_p2, RrC19290_p1, RrC1929_p2, RrC19318_p1, RrC19433_p1, RrC19434_p1, RrC1946_p3, RrC19479_p1,
RrC1948_p1, RrC19505_p1, RrC1950_p4, RrC1950_p5, RrC19520_p2, RrC1957_p5, RrC1967_p5, RrC1968_p5, RrC1969_p2, RrC1970_p3, RrC1970_p4, RrC19757_p1, RrC19773_p1, RrC1982_p4, RrC19869_p1, RrC198_p7, RrC1992_p3, RrC19941_p1, RrC1998_p2, RrC19_p4, RrC19_p5, RrC1_p4, RrC20079_p2, RrC200_p6, RrC2010_p1,
RrC20142_p1, RrC20163_p1, RrC20286_p1, RrC2034_p2, RrC2037_p3, RrC20387_p1, RrC20453_p1, RrC2047_p5, RrC2049_p2, RrC2053_p1, RrC20660_p1, RrC20745_p1, RrC20754_p1, RrC2078_p3, RrC2082_p3, RrC2085_p1, RrC20866_p1, RrC20906_p1, RrC20950_p2, RrC2095_p6, RrC20_p15, RrC20_p6, RrC2100_p3, RrC21093_p1, RrC2112_p5,
RrC2114_p5, RrC2117_p6, RrC2125_p4, RrC21279_p1, RrC212_p6, RrC21301_p2, RrC2132_p3, RrC2132_p4, RrC21336_p1, RrC21592_p1, RrC21602_p1, RrC2172_p1, RrC2173_p1, RrC21789_p1, RrC2190_p1, RrC21979_p1, RrC2197_p1, RrC22087_p1, RrC2208_p2, RrC2211_p4, RrC2217_p2, RrC2218_p3, RrC2223_p1, RrC2225_p2, RrC22289_p1,
RrC2228_p2, RrC22324_p1, RrC2234_p5, RrC22386_p1, RrC2238_p3, RrC2238_p4, RrC2242_p3, RrC2247_p2, RrC2257_p2, RrC2259_p1, RrC225_p7, RrC2267_p1, RrC2285_p4, RrC2288_p2, RrC22895_p1, RrC2291_p2, RrC2297_p1, RrC2298_p1, RrC23003_p1, RrC23079_p1, RrC2319_p3, RrC2323_p1, RrC2330_p1, RrC2330_p3, RrC2331_p1,
RrC23368_p1, RrC233_p2, RrC233_p6, RrC23459_p2, RrC23491_p1, RrC2350_p1, RrC2353_p4, RrC23624_p1, RrC2363_p5, RrC23650_p1, RrC23662_p1, RrC2368_p4, RrC23766_p1, RrC23797_p2, RrC2379_p2, RrC23820_p1, RrC2388_p1, RrC23933_p1, RrC2403_p1, RrC240_p1, RrC2416_p2, RrC2433_p2, RrC2436_p1, RrC2437_p4, RrC2455_p1,
RrC2456_p5, RrC2458_p2, RrC2466_p1, RrC247_p4, RrC2482_p3, RrC2482_p4, RrC24887_p1, RrC2494_p1, RrC24974_p1, RrC249_p9, RrC2500_p3, RrC25023_p1, RrC250_p3, RrC2529_p2, RrC25356_p1, RrC2539_p2, RrC25463_p1, RrC2552_p1, RrC25613_p1, RrC2567_p1, RrC25698_p1, RrC2575_p2, RrC2577_p2, RrC257_p1, RrC25931_p1,
RrC25949_p1, RrC2595_p3, RrC259_p4, RrC25_p1, RrC25_p4, RrC25_p5, RrC2608_p2, RrC2608_p5, RrC2613_p1, RrC26151_p1, RrC26193_p2, RrC26265_p1, RrC2629_p3, RrC262_p8, RrC262_p9, RrC2632_p5, RrC26352_p1, RrC26369_p1, RrC26446_p1, RrC2650_p5, RrC2655_p2, RrC2668_p3, RrC2680_p1, RrC26860_p1, RrC2689_p3,
RrC2694_p2, RrC26978_p1, RrC2697_p2, RrC2699_p1, RrC27003_p1, RrC27087_p1, RrC27097_p1, RrC270_p2, RrC2713_p5, RrC27157_p1, RrC27387_p1, RrC2745_p1, RrC2745_p2, RrC2757_p2, RrC2766_p1, RrC2771_p1, RrC2771_p2, RrC2788_p1, RrC27_p7, RrC2804_p6, RrC2806_p2, RrC28205_p1, RrC28245_p1, RrC28266_p2, RrC28316_p1,
RrC2831_p2, RrC28324_p1, RrC28366_p1, RrC283_p7, RrC2845_p1, RrC2864_p3, RrC28677_p1, RrC28718_p1, RrC2883_p3, RrC28987_p1, RrC28_p15, RrC2903_p3, RrC2903_p4, RrC2906_p1, RrC2908_p2, RrC2910_p1, RrC2918_p2, RrC292_p11, RrC29360_p1, RrC29448_p1, RrC2951_p2, RrC2957_p1, RrC2959_p3, RrC29647_p1, RrC2964_p2,
RrC2964_p3, RrC2972_p3, RrC2973_p1, RrC29948_p1, RrC29_p5, RrC30013_p1, RrC3006_p2, RrC3009_p4, RrC3013_p4, RrC30193_p1, RrC3029_p3, RrC30397_p1, RrC3039_p3, RrC30471_p1, RrC3047_p3, RrC3052_p3, RrC3059_p1, RrC3059_p2, RrC305_p5, RrC305_p6, RrC3068_p2, RrC3071_p2, RrC3072_p1, RrC30762_p1, RrC3077_p2,
RrC3091_p1, RrC30_p10, RrC30_p4, RrC3100_p3, RrC3100_p4, RrC3114_p3, RrC3115_p3, RrC3115_p4, RrC31237_p1, RrC3124_p4, RrC31350_p1, RrC3136_p3, RrC313_p1, RrC3143_p3, RrC31474_p1, RrC314_p5, RrC31628_p1, RrC3167_p1, RrC3172_p2, RrC318_p3, RrC31_p6, RrC31_p7, RrC3203_p2, RrC320_p2, RrC32147_p1,
RrC3219_p2, RrC3220_p4, RrC3234_p2, RrC3247_p1, RrC3248_p4, RrC3255_p2, RrC327_p5, RrC3296_p3, RrC3297_p2, RrC3301_p4, RrC3310_p3, RrC3333_p3, RrC3335_p5, RrC3338_p1, RrC333_p4, RrC33438_p1, RrC334_p4, RrC3351_p1, RrC3368_p4, RrC3375_p2, RrC337_p3, RrC3395_p6, RrC3400_p3, RrC34066_p1, RrC3407_p2,
RrC34082_p1, RrC3417_p1, RrC342_p8, RrC34315_p1, RrC3450_p3, RrC3477_p2, RrC347_p1, RrC3480_p4, RrC3488_p2, RrC3508_p1, RrC3524_p2, RrC3534_p1, RrC3543_p2, RrC3544_p2, RrC3583_p5, RrC35_p1, RrC3600_p1, RrC3612_p3, RrC3622_p1, RrC363_p3, RrC3657_p4, RrC365_p8, RrC3666_p1, RrC366_p6, RrC3683_p3,
RrC3689_p1, RrC368_p3, RrC3690_p2, RrC37213_p1, RrC3730_p2, RrC3739_p3, RrC375_p5, RrC3763_p2, RrC376_p1, RrC377_p5, RrC377_p6, RrC3785_p2, RrC379_p1, RrC37_p8, RrC3826_p3, RrC3855_p1, RrC385_p7, RrC3861_p3, RrC3869_p2, RrC386_p2, RrC3872_p1, RrC3882_p1, RrC3901_p3, RrC391_p6, RrC3923_p1,
RrC3927_p4, RrC392_p5, RrC3933_p3, RrC3940_p1, RrC3953_p3, RrC3960_p1, RrC3967_p1, RrC396_p4, RrC396_p5, RrC396_p9, RrC39720_p1, RrC39_p6, RrC3_p7, RrC4007_p4, RrC4040_p2, RrC4055_p2, RrC4073_p4, RrC40831_p1, RrC4085_p1, RrC4097_p1, RrC4120_p2, RrC4130_p2, RrC4134_p2, RrC413_p2, RrC413_p4,
RrC41503_p1, RrC4157_p2, RrC4166_p1, RrC4175_p3, RrC417_p3, RrC417_p4, RrC4188_p2, RrC418_p1, RrC418_p2, RrC418_p4, RrC41_p1, RrC41_p7, RrC41_p9, RrC421_p8, RrC421_p9, RrC4221_p1, RrC4223_p3, RrC4229_p3, RrC4249_p1, RrC4259_p1, RrC425_p10, RrC4260_p2, RrC4286_p2, RrC42878_p1, RrC4297_p2,
RrC429_p2, RrC42_p3, RrC4301_p3, RrC4309_p3, RrC430_p10, RrC430_p6, RrC4314_p6, RrC4319_p2, RrC4340_p1, RrC4359_p1, RrC435_p4, RrC436_p4, RrC4375_p3, RrC437_p1, RrC4411_p3, RrC441_p5, RrC441_p9, RrC4421_p4, RrC4422_p1, RrC443_p1, RrC4446_p1, RrC4446_p2, RrC445_p5, RrC446_p2, RrC4492_p1,
RrC4493_p1, RrC44_p8, RrC4509_p1, RrC451_p7, RrC4565_p6, RrC456_p1, RrC4577_p1, RrC4581_p3, RrC4598_p1, RrC45998_p1, RrC459_p6, RrC4613_p2, RrC4613_p3, RrC4632_p1, RrC4643_p2, RrC4646_p2, RrC4649_p3, RrC4652_p1, RrC4653_p2, RrC4654_p2, RrC4661_p1, RrC4671_p1, RrC4675_p1, RrC4688_p1, RrC4692_p1,
RrC4693_p3, RrC4696_p1, RrC469_p6, RrC4700_p2, RrC4728_p1, RrC4729_p4, RrC472_p2, RrC4737_p2, RrC4743_p3, RrC47671_p1, RrC4783_p3, RrC4786_p2, RrC478_p7, RrC478_p8, RrC4798_p2, RrC480_p1, RrC480_p2, RrC4825_p2, RrC4833_p4, RrC4846_p1, RrC486_p2, RrC4876_p1, RrC4904_p5, RrC4905_p4, RrC4917_p3,
RrC491_p5, RrC4923_p2, RrC4924_p3, RrC4924_p4, RrC493_p1, RrC493_p2, RrC4962_p2, RrC4964_p3, RrC497_p4, RrC4_p9, RrC500_p2, RrC501_p3, RrC5022_p2, RrC5036_p2, RrC5046_p2, RrC5052_p1, RrC5055_p1, RrC5074_p1, RrC507_p2, RrC5087_p2, RrC5098_p3, RrC5098_p4, RrC5099_p2, RrC5112_p2, RrC5129_p2,
RrC5159_p1, RrC51619_p1, RrC5198_p1, RrC5220_p2, RrC5227_p2, RrC5231_p1, RrC523_p7, RrC525_p1, RrC52854_p1, RrC528_p3, RrC52_p7, RrC5324_p2, RrC5369_p2, RrC536_p3, RrC5382_p2, RrC538_p6, RrC538_p7, RrC5390_p2, RrC539_p8, RrC539_p9, RrC53_p4, RrC5405_p2, RrC544_p3, RrC5464_p1, RrC5468_p2,
RrC5510_p2, RrC55172_p1, RrC5541_p3, RrC5541_p4, RrC554_p1, RrC555_p5, RrC559_p8, RrC5604_p1, RrC5627_p3, RrC563_p10, RrC5663_p2, RrC5687_p1, RrC568_p3, RrC56_p5, RrC570_p4, RrC5714_p1, RrC57167_p1, RrC574_p1, RrC5778_p1, RrC577_p4, RrC580_p2, RrC580_p8, RrC5811_p3, RrC5845_p2, RrC5863_p2,
RrC586_p5, RrC5894_p2, RrC589_p2, RrC58_p4, RrC590_p9, RrC59159_p1, RrC5923_p1, RrC5943_p2, RrC5946_p3, RrC5957_p1, RrC5_p11, RrC6004_p2, RrC6005_p2, RrC6007_p1, RrC6007_p3, RrC6010_p2, RrC6013_p2, RrC603_p1, RrC6041_p1, RrC6041_p2, RrC6046_p1, RrC6094_p2, RrC6096_p2, RrC60_p1, RrC612_p3,
RrC6134_p1, RrC615_p3, RrC6179_p1, RrC6180_p3, RrC6183_p1, RrC6197_p2, RrC6208_p1, RrC621_p7, RrC6249_p2, RrC6258_p1, RrC6272_p3, RrC6287_p1, RrC62882_p1, RrC629_p8, RrC629_p9, RrC6321_p1, RrC6332_p2, RrC6336_p3, RrC6346_p2, RrC6347_p1, RrC6391_p1, RrC6399_p2, RrC6416_p1, RrC6424_p1, RrC6438_p1,
RrC6444_p1, RrC6449_p1, RrC644_p3, RrC6452_p3, RrC6452_p4, RrC645_p6, RrC6461_p1, RrC6477_p1, RrC6479_p1, RrC647_p8, RrC6480_p2, RrC6480_p3, RrC6486_p2, RrC648_p6, RrC651_p4, RrC6524_p1, RrC653_p3, RrC6545_p1, RrC654_p6, RrC6558_p1, RrC656_p1, RrC6579_p1, RrC6579_p2, RrC658_p3, RrC661_p2,
RrC6621_p1, RrC6712_p2, RrC6721_p2, RrC6733_p2, RrC673_p4, RrC6745_p2, RrC6758_p2, RrC675_p4, RrC6775_p3, RrC6779_p2, RrC681_p4, RrC6826_p2, RrC6845_p3, RrC6849_p2, RrC684_p6, RrC685_p6, RrC6870_p2, RrC6893_p1, RrC6900_p2, RrC6909_p2, RrC6926_p2, RrC6966_p2, RrC6979_p1, RrC69_p1, RrC7022_p1,
RrC7023_p3, RrC7079_p2, RrC707_p3, RrC7095_p2, RrC70_p11, RrC7107_p1, RrC7126_p1, RrC7153_p1, RrC716_p1, RrC7184_p1, RrC7186_p2, RrC718_p2, RrC7195_p1, RrC7197_p1, RrC719_p7, RrC7227_p1, RrC723_p4, RrC723_p5, RrC724_p2, RrC7255_p1, RrC727_p2, RrC72_p6, RrC7309_p2, RrC7315_p1, RrC7320_p1,
RrC7329_p1, RrC732_p9, RrC7345_p2, RrC7355_p2, RrC7396_p2, RrC7400_p2, RrC740_p1, RrC740_p5, RrC740_p6, RrC7418_p1, RrC741_p2, RrC7450_p2, RrC7455_p1, RrC745_p4, RrC7493_p1, RrC7511_p4, RrC7525_p2, RrC752_p5, RrC752_p6, RrC753_p3, RrC7580_p1, RrC7582_p1, RrC7590_p2, RrC7590_p3, RrC7615_p1,
RrC7622_p1, RrC762_p1, RrC7635_p1, RrC7681_p1, RrC7687_p2, RrC7687_p3, RrC7762_p1, RrC7781_p2, RrC7824_p1, RrC7827_p2, RrC783_p2, RrC7841_p1, RrC784_p7, RrC7857_p1, RrC785_p4, RrC7898_p2, RrC7916_p2, RrC791_p7, RrC792_p5, RrC7952_p3, RrC7958_p3, RrC7962_p1, RrC7982_p1, RrC798_p2, RrC79_p8,
RrC8002_p2, RrC8075_p3, RrC8096_p1, RrC809_p5, RrC80_p12, RrC8115_p2, RrC8143_p1, RrC8160_p1, RrC818_p5, RrC821_p1, RrC8227_p3, RrC8247_p3, RrC8278_p1, RrC827_p2, RrC8283_p3, RrC829_p5, RrC82_p2, RrC8312_p1, RrC834_p6, RrC8359_p1, RrC836_p1, RrC8374_p1, RrC8376_p1, RrC83_p11, RrC83_p12,
RrC8430_p1, RrC8459_p1, RrC8465_p1, RrC847_p1, RrC847_p6, RrC8528_p1, RrC8543_p1, RrC857_p2, RrC8591_p1, RrC8602_p1, RrC860_p1, RrC8643_p1, RrC864_p1, RrC8685_p2, RrC86_p12, RrC8778_p1, RrC8779_p2, RrC8801_p2, RrC8813_p3, RrC8820_p2, RrC884_p5, RrC888_p4, RrC8907_p2, RrC892_p4, RrC895_p1,
RrC897_p2, RrC8997_p1, RrC9009_p1, RrC904_p6, RrC9054_p1, RrC905_p2, RrC9090_p1, RrC9098_p1, RrC9103_p2, RrC9123_p2, RrC912_p4, RrC913_p1, RrC9190_p1, RrC9191_p2, RrC9219_p1, RrC9235_p1, RrC9236_p1, RrC923_p1, RrC9249_p2, RrC9267_p1, RrC92_p1, RrC933_p4, RrC9342_p1, RrC936_p3, RrC936_p4,
RrC9370_p1, RrC9372_p1, RrC937_p10, RrC937_p5, RrC937_p6, RrC937_p9, RrC9383_p1, RrC938_p4, RrC9402_p1, RrC9418_p1, RrC9440_p1, RrC946_p1, RrC946_p3, RrC9517_p2, RrC951_p3, RrC951_p4, RrC9539_p1, RrC9593_p1, RrC9598_p1, RrC959_p4, RrC9625_p2, RrC962_p2, RrC963_p3, RrC964_p5, RrC965_p3,
RrC9683_p1, RrC969_p7, RrC9709_p1, RrC974_p7, RrC9773_p1, RrC979_p1, RrC9848_p2, RrC9890_p1, RrC9894_p2, RrC98_p6, RrC98_p7, RrC9906_p2, RrC9929_p1, RrC992_p6, RrC993_p2, RrC9978_p1
